A KEGG organism pathway
Organism: Sorghum bicolor (sorghum) (Eukaryotes > Plants > Monocots > Grass family)
Derived from the reference map by orthology, which does not show that the pathway is active here.

[Interactions and regulation (reference wiring, genes placed by orthology)]
8066585 [CHMP5]/8072371 [CHMP5] binds 8073330 [VPS4].
8073330 [VPS4] binds 8078238 [VTA1].
8078134 [CHMP7] binds 8065087 [CHMP4A_B] group (8065087 [CHMP4A_B], 8081210 [CHMP4A_B], 8083031 [CHMP4A_B], 8084828 [CHMP4A_B]).
8065087 [CHMP4A_B] group binds 8065814 [PDCD6IP]/8066199 [PDCD6IP].
8067706 [CHMP1] binds the complex of 8073330 [VPS4] + 8078238 [VTA1] and 8057252 [CHMP2A] group (8057252 [CHMP2A], 8069133 [CHMP2A], 8086026 [CHMP2A], 8067424 [CHMP2B]).

[Genes]
110437579: phosphatidylinositol 4-phosphate 5-kinase 9-like [K00889; EC 2.7.1.68]
8062941: phosphatidylinositol 4-phosphate 5-kinase 1 isoform X1 [K00889; EC 2.7.1.68]
8063406: phosphatidylinositol 4-phosphate 5-kinase 1 [K00889; EC 2.7.1.68]
8069250: phosphatidylinositol 4-phosphate 5-kinase 9 [K00889; EC 2.7.1.68]
8071406: phosphatidylinositol 4-phosphate 5-kinase 6 isoform X1 [K00889; EC 2.7.1.68]
8073136: phosphatidylinositol 4-phosphate 5-kinase 6 [K00889; EC 2.7.1.68]
8078816: phosphatidylinositol 4-phosphate 5-kinase 2 isoform X1 [K00889; EC 2.7.1.68]
8080810: phosphatidylinositol 4-phosphate 5-kinase 6 [K00889; EC 2.7.1.68]
8085645: phosphatidylinositol 4-phosphate 5-kinase 6 [K00889; EC 2.7.1.68]
110432009: phospholipase D alpha 1-like isoform X1 [K01115; EC 3.1.4.4]
110433400: phospholipase D alpha 1 [K01115; EC 3.1.4.4]
8054460: phospholipase D delta isoform X1 [K01115; EC 3.1.4.4]
8054988: phospholipase D delta [K01115; EC 3.1.4.4]
8060260: phospholipase D alpha 1 [K01115; EC 3.1.4.4]
8060338: phospholipase D zeta 1 [K01115; EC 3.1.4.4]
8061909: phospholipase D zeta 1 isoform X1 [K01115; EC 3.1.4.4]
8062892: phospholipase D gamma 1 [K01115; EC 3.1.4.4]
8065077: phospholipase D alpha 2 [K01115; EC 3.1.4.4]
8068245: phospholipase D delta [K01115; EC 3.1.4.4]
8071513: phospholipase D alpha 1 [K01115; EC 3.1.4.4]
8076336: phospholipase D alpha 2 [K01115; EC 3.1.4.4]
8080948: phospholipase D alpha 1 [K01115; EC 3.1.4.4]
8085735: phospholipase D beta 1 [K01115; EC 3.1.4.4]
8065714: dynamin-2A [K01528; EC 3.6.5.5]
8068607: dynamin-2A [K01528; EC 3.6.5.5]
8075375: dynamin-2A isoform X1 [K01528; EC 3.6.5.5]
8055484: clathrin heavy chain 1 [K04646]
8067576: clathrin heavy chain 1 [K04646]
8078010: AP-2 complex subunit alpha-2 isoform X1 [K11824]
8073187: AP-2 complex subunit mu [K11826]
8076921: AP-2 complex subunit sigma [K11827]
8084806: AP-2 complex subunit sigma [K11827]
8062160: clathrin interactor EPSIN 1 isoform X1 [K12471]
8063919: clathrin interactor EPSIN 1 [K12471]
8083569: epsin-3 [K12471]
8084676: clathrin interactor EPSIN 2 [K12471]
110436870: protein EARLY-RESPONSIVE TO DEHYDRATION 7, chloroplastic-like [K19366]
8069198: senescence/dehydration-associated protein At3g51250 [K19366]
8077510: actin-related protein 2 isoform X1 [K17260]
110434588: actin-related protein 3 [K18584]
8066138: actin-related protein 3 [K18584]
8056448: actin-related protein 2/3 complex subunit 1B [K05757]
8055154: actin-related protein 2/3 complex subunit 2A [K05758]
8056633: actin-related protein 2/3 complex subunit 2A [K05758]
8064470: actin-related protein 2/3 complex subunit 2B isoform X1 [K05758]
8085570: actin-related protein 2/3 complex subunit 3 [K05756]
8060877: actin-related protein 2/3 complex subunit 4 [K05755]
8061724: actin-related protein 2/3 complex subunit 5A [K05754]
110435381: heat shock cognate 70 kDa protein-like [K03283]
8054132: heat shock 70 kDa protein 6, chloroplastic [K03283]
8057776: heat shock 70 kDa protein [K03283]
8061221: stromal 70 kDa heat shock-related protein, chloroplastic [K03283]
8072550: probable mediator of RNA polymerase II transcription subunit 37c [K03283]
8074234: probable mediator of RNA polymerase II transcription subunit 37c [K03283]
8081494: heat shock cognate 70 kDa protein [K03283]
8081495: heat shock cognate 70 kDa protein isoform X1 [K03283]
8081496: heat shock cognate 70 kDa protein [K03283]
8084921: heat shock cognate 70 kDa protein [K03283]
8084928: heat shock cognate 70 kDa protein [K03283]
8084930: heat shock cognate 70 kDa protein 2 [K03283]
8074430: F-actin-capping protein subunit alpha [K10364]
110430037: probable F-actin-capping protein subunit beta [K10365]
8078367: vacuolar protein sorting-associated protein 29 [K18467]
8064101: vacuolar protein sorting-associated protein 26A [K18466]
8079138: vacuolar protein sorting-associated protein 26A [K18466]
8061151: vacuolar protein sorting-associated protein 35B [K18468]
110433847: AMSH-like ubiquitin thioesterase 2 [K11866; EC 3.4.19.12]
8069597: AMSH-like ubiquitin thioesterase 3 [K11866; EC 3.4.19.12]
8075315: AMSH-like ubiquitin thioesterase 3 [K11866; EC 3.4.19.12]
8068987: ras-related protein Rab7 isoform X1 [K07897; EC 3.6.5.2]
8069790: ras-related protein Rab7 [K07897; EC 3.6.5.2]
8081363: ras-related protein Rab7 [K07897; EC 3.6.5.2]
8082976: ras-related protein Rab7 [K07897; EC 3.6.5.2]
8066459: protein ELC [K12183]
8155684: protein ELC-like [K12183]
8082356: vacuolar protein sorting-associated protein 28 homolog 1 [K12184]
110431643: vacuolar protein-sorting-associated protein 37 homolog 1 isoform X1 [K12185]
110432926: vacuolar protein sorting-associated protein 22 homolog 1-like [K12188]
8057654: vacuolar protein sorting-associated protein 22 homolog 1 [K12188]
8055284: vacuolar protein sorting-associated protein 36 [K12190]
8058266: vacuolar protein sorting-associated protein 25 [K12189]
8056480: vacuolar protein sorting-associated protein 20 homolog 2 [K12195]
8065087: vacuolar protein sorting-associated protein 32 homolog 2 [K12194]
8081210: vacuolar protein sorting-associated protein 32 homolog 2 [K12194]
8083031: vacuolar protein sorting-associated protein 32 homolog 2 isoform X3 [K12194]
8084828: vacuolar protein sorting-associated protein 32 homolog 2 [K12194]
8078026: vacuolar protein sorting-associated protein 24 homolog 1 isoform X1 [K12193]
8080674: vacuolar protein sorting-associated protein 24 homolog 1 [K12193]
8057252: vacuolar protein sorting-associated protein 2 homolog 2 [K12191]
8069133: vacuolar protein sorting-associated protein 2 homolog 1 [K12191]
8086026: vacuolar protein sorting-associated protein 2 homolog 1 [K12191]
8067424: vacuolar protein sorting-associated protein 2 homolog 3 [K12192]
8078134: uncharacterized protein LOC8078134 isoform X2 [K15053]
8073330: protein SUPPRESSOR OF K(+) TRANSPORT GROWTH DEFECT 1 isoform X1 [K12196]
8078238: protein HOMOLOG OF MAMMALIAN LYST-INTERACTING PROTEIN 5 [K12199]
8067706: ESCRT-related protein CHMP1 [K12197]
8066585: charged multivesicular body protein 5 [K12198]
8072371: charged multivesicular body protein 5 [K12198]
8065814: ALG-2 interacting protein X [K12200]
8066199: ALG-2 interacting protein X isoform X1 [K12200]
110437083: maspardin isoform X1 [K19367]
8062363: sorting nexin 1 [K17917]
110437660: ras-related protein RABF2a-like [K07887]
8056748: ras-related protein RABF2b [K07887]
8085466: ras-related protein RABF1 [K07887]
8065100: EH domain-containing protein 1 [K12483]
8076084: EH domain-containing protein 1 [K12483]
8082576: EH domain-containing protein 1 [K12483]
8070030: vacuolar protein sorting-associated protein 45 homolog isoform X1 [K12479]
110432910: ras-related protein RABE1c-like isoform X1 [K07901]
8057047: ras-related protein RABE1c [K07901]
8072553: ras-related protein RABE1c [K07901]
8075087: ras-related protein RABE1c [K07901]
110431783: ras-related protein Rab11C [K07904]
8061947: ras-related protein RIC2 [K07904]
8063601: ras-related protein RABA1f [K07904]
8066597: ras-related protein RABA2a [K07904]
8067717: ras-related protein RABA1f [K07904]
8062330: probable ADP-ribosylation factor GTPase-activating protein AGD11 isoform X2 [K12486]
8071762: ADP-ribosylation factor GTPase-activating protein AGD12 [K12486]
8076825: probable ADP-ribosylation factor GTPase-activating protein AGD11 [K12486]
8081755: probable ADP-ribosylation factor GTPase-activating protein AGD5 [K12486]
8082277: ADP-ribosylation factor GTPase-activating protein AGD12 isoform X1 [K12486]
8054803: ADP-ribosylation factor GTPase-activating protein AGD3 [K12489]
8060928: ADP-ribosylation factor GTPase-activating protein AGD3 [K12489]
8074784: ADP-ribosylation factor GTPase-activating protein AGD2 [K12489]
8081491: ADP-ribosylation factor GTPase-activating protein AGD7 [K12492]
8055144: probable ADP-ribosylation factor GTPase-activating protein AGD9 [K12493]
8060851: probable ADP-ribosylation factor GTPase-activating protein AGD8 [K12493]
8054344: brefeldin A-inhibited guanine nucleotide-exchange protein 2 [K18442]
8071622: brefeldin A-inhibited guanine nucleotide-exchange protein 1 isoform X1 [K18442]
8083467: brefeldin A-inhibited guanine nucleotide-exchange protein 1 [K18442]
8055663: ARF guanine-nucleotide exchange factor GNOM [K18443]
8057184: ARF guanine-nucleotide exchange factor GNOM [K18443]
8063286: ARF guanine-nucleotide exchange factor GNL2 [K18443]
8055086: ADP-ribosylation factor 1 [K07937]
8055283: ADP-ribosylation factor 1 [K07937]
8057077: ADP-ribosylation factor [K07937]
8064160: ADP-ribosylation factor 2 [K07937]
8069106: ADP-ribosylation factor 1 [K07937]
8073173: ADP-ribosylation factor [K07937]
8078387: ADP-ribosylation factor 1 isoform X1 [K07937]
8080050: ADP-ribosylation factor [K07937]
8085833: ADP-ribosylation factor 2 [K07937]
8086279: ADP-ribosylation factor [K07937]

Name of this pathway: Endocytosis - Sorghum bicolor (sorghum)
KEGG pathway sbi04144
Class: Cellular Processes > Transport and catabolism

Endocytosis is a mechanism for cells to remove ligands, nutrients, and plasma membrane (PM) proteins, and lipids from the cell surface, bringing them into the cell interior. Transmembrane proteins entering through clathrin-dependent endocytosis (CDE) have sequences in their cytoplasmic domains that bind to the APs (adaptor-related protein complexes) and enable their rapid removal from the PM. In addition to APs and clathrin, there are numerous accessory proteins including dynamin. Depending on the various proteins that enter the endosome membrane, these cargoes are sorted to distinct destinations. Some cargoes, such as nutrient receptors, are recycled back to the PM. Ubiquitylated membrane proteins, such as activated growth-factor receptors, are sorted into intraluminal vesicles and eventually end up in the lysosome lumen via multivesicular endosomes (MVEs). There are distinct mechanisms of clathrin-independent endocytosis (CIE) depending upon the cargo and the cell type.
